# Non-homologous end-joining - Rhizobium lusitanum
KEGG pathway rls03450
Organism: Rhizobium lusitanum (Prokaryotes > Bacteria > Alphaproteobacteria > Rhizobium)
Derived from the reference map by orthology, which does not show that the pathway is active here.
Class: Genetic Information Processing > Replication and repair

Nonhomologous end joining (NHEJ) eliminates DNA double-strand breaks (DSBs) by direct ligation. NHEJ involves binding of the KU heterodimer to double-stranded DNA ends, recruitment of DNA-PKcs (MRX complex in yeast), processing of ends, and recruitment of the DNA ligase IV (LIG4)-XRCC4 complex, which brings about ligation. A recent study shows that bacteria accomplish NHEJ using just two proteins (Ku and DNA ligase), whereas eukaryotes require many factors. NHEJ repairs DSBs at all stages of the cell cycle, bringing about the ligation of two DNA DSBs without the need for sequence homology, and so is error-prone.

## Genes
  HB780_00165: Ku protein [K10979]
  HB780_00170: Ku protein [K10979]
  ligD (HB780_00180): DNA ligase
  HB780_05660: DNA polymerase domain-containing protein [K01971; EC 6.5.1.1]
